Malonyl-CoA biosynthesis in Pectobacterium carotovorum subsp. carotovorum PC1

Class: Lipid metabolism. Proteins placed by automatic annotation (unreviewed entries).

Sub-pathway: malonyl-CoA from acetyl-CoA
Step 1 of 1: biotin carboxylase (EC 6.3.4.14). Genes: PC1_0243 (C6DIK3)
  N(6)-biotinyl-L-lysyl-[protein] + hydrogencarbonate + ATP = N(6)-carboxybiotinyl-L-lysyl-[protein] + ADP + phosphate + H(+) [RHEA:13501]
Step 1 of 1: acetyl-CoA carboxytransferase (EC 2.1.3.15). Genes: accD (PC1_2798, C6DA72)
  N(6)-carboxybiotinyl-L-lysyl-[protein] + acetyl-CoA = N(6)-biotinyl-L-lysyl-[protein] + malonyl-CoA [RHEA:54728]
